GDP-L-fucose biosynthesis via de novo pathway in Eumeta japonica

Class: Nucleotide-sugar biosynthesis. Proteins placed by automatic annotation (unreviewed entries).

Other members. Genes: Gmd (EVAR_39754_1, A0A4C1X2S7)
